One subsystem of 684066.8 (emmamglass/ProbioticsAndWomensHealth), a genome-scale metabolic model of Streptococcus lactarius: 4 reactions and 4 genes.
The model file names no subsystems; reactions are grouped by the subsystem or pathway that their identifiers have in BiGG, VMH, KEGG or MetaCyc, so a group may be only a fragment of its pathway.
Gene identifiers with a prefix, such as cpc:Cpar_1122, appear to be sequence matches in KEGG and can belong to other species.

- 3-phosphoadenylylsulfate + H2O => APS + Phosphate in the cytosol. 3'-Phospho-5'-Adenylyl Sulfate 3'-Phosphohydrolase (EC 3.1.3.7), encoded by cpc:Cpar_1122 or scp:HMPREF0833_10385.
- Alkanesulfonate + O2 + FMNH2 <=> H2O + FMN + Sulfite + RCHO in the cytosol. alkanesulfonate, reduced-FMN:oxygen oxidoreductase (EC 1.14.14.5), encoded by pam:PANA_1376.
- HCN + H2S2O3 <=> Thiocyanate + H+ + Sulfite in the cytosol. thiosulfate:cyanide sulfurtranserase (EC 2.8.1.1), encoded by frc:KX01_414.
- H2O + Homocysteine => NH3 + H+ + 2-Oxobutyrate + H2S in the cytosol. L-Homocysteine Hydrogen-Sulfide-Lyase (Deaminating; 2-Oxobutanoate-Forming) (EC 4.4.1.2), no gene assigned.

Subsystem: Sulfur metabolism